A KEGG organism pathway
Organism: Gemmata obscuriglobus (Prokaryotes > Bacteria > Planctomycetota > Gemmata)
Projected from a reference pathway through KEGG orthologs, so not all of it need apply to this organism.

Genes
recJ (C1280_19075): single-stranded-DNA-specific exonuclease RecJ [K07462; EC 3.1.-.-]
C1280_18585: single-stranded DNA-binding protein [K03111]
recO (C1280_15940): DNA repair protein RecO [K03584]
C1280_16310: recombination protein RecR [K06187]
recA (C1280_30145): recombinase RecA [K03553]
C1280_16950: DNA polymerase I [K02335; EC 2.7.7.7]
C1280_32950: ATP-dependent DNA helicase RuvA [K03550]
C1280_24270: ATP-dependent DNA helicase RuvB [K03551; EC 5.6.2.4]
C1280_32970: Holliday junction branch migration DNA helicase RuvB [K03551; EC 5.6.2.4]
C1280_32945: crossover junction endodeoxyribonuclease RuvC [K01159; EC 3.1.21.10]
C1280_23455: ATP-dependent RecD-like DNA helicase [K03581; EC 3.1.11.5]
C1280_29755: intein-containing DNA polymerase III subunit alpha [K02337; EC 2.7.7.7]
C1280_18155: hypothetical protein [K02338; EC 2.7.7.7]
dnaN (C1280_33100): DNA polymerase III subunit beta [K02338; EC 2.7.7.7]
C1280_16325: DNA polymerase III subunit gamma/tau [K02343; EC 2.7.7.7]
holA (C1280_03425): DNA polymerase III subunit delta [K02340; EC 2.7.7.7]
C1280_15965: DNA polymerase III subunit delta' [K02341; EC 2.7.7.7]
C1280_05005: exonuclease [K02342; EC 2.7.7.7]
priA (C1280_28545): primosomal protein N' [K04066; EC 5.6.2.4]

The pathway described above: Homologous recombination - Gemmata obscuriglobus
KEGG pathway gog03440
Class: Genetic Information Processing > Replication and repair

Homologous recombination (HR) is essential for the accurate repair of DNA double-strand breaks (DSBs), potentially lethal lesions. HR takes place in the late S-G2 phase of the cell cycle and involves the generation of a single-stranded region of DNA, followed by strand invasion, formation of a Holliday junction, DNA synthesis using the intact strand as a template, branch migration and resolution. It is investigated that RecA/Rad51 family proteins play a central role. The breast cancer susceptibility protein Brca2 and the RecQ helicase BLM (Bloom syndrome mutated) are tumor suppressors that maintain genome integrity, at least in part, through HR.
